2561898.4 (emmamglass/ProbioticsAndWomensHealth): Citrate cycle (TCA cycle)
Organism: Candidatus Campylobacter infans
9 reactions and 12 genes.
The model file names no subsystems; reactions are grouped by the subsystem or pathway that their identifiers have in BiGG, VMH, KEGG or MetaCyc, so a group may be only a fragment of its pathway.
Gene identifiers with a prefix, such as ccv:CCV52592_0433, appear to be sequence matches in KEGG and can belong to other species.

reaction | equation | compartment | EC | gene rule | PMID
rxn33856_c: Fumarate Hydratase | L-Malate <=> Fumarate + H2O | cytosol | 4.2.1.2 | ccv:CCV52592_0433 or crx:CRECT_1229 | -
rxn30643_c: Complex_II | Succinate + Q <=> QH2 + Fumarate | cytosol | 1.3.5.1 | chyo:CHH_0440 or cff:CFF8240_0415 or camz:CVIC12175_1026 | -
rxn34245_c: Malate Dehydrogenase (Nad) | NAD + L-Malate <=> NADH + Oxaloacetate + H+ | cytosol | 1.1.1.299, 1.1.1.37 | cff:CFF8240_0912 | -
rxn34204_c: Citrate Synthase | H2O + Acetyl-CoA + Oxaloacetate => Citrate + CoA + H+ | cytosol | 2.3.3.1, 2.3.3.16, 2.3.3.3 | clx:CLAN_0045 or sat:SYN_02536 | -
rxn33231_c: Aconitate Hydratase | Citrate <=> H2O + cis-Aconitate | cytosol | 4.2.1.3, 4.2.1.4 | clx:CLAN_1018 | -
rxn34304_c: Aconitate Hydratase, Cytoplasmic, Putative / Citrate Hydro-Lyase/Aconitase, Putative | cis-Aconitate + H2O <=> Isocitrate | cytosol | 4.2.1.3 | clx:CLAN_1018 | -
rxn32171_c: Isocitrate:Nadp+ Oxidoreductase | NADP + Isocitrate <=> NADPH + H+ + Oxalosuccinate | cytosol | 1.1.1.42 | caj:CIG1485E_0884 | -
rxn25051_c: IDH (ambiguous) | Oxalosuccinate + H+ => CO2 + 2-Oxoglutarate | cytosol | 1.1.1.42, 4.1.1.- | caj:CIG1485E_0884 | -
rxn28116_c: Pyruvic Carboxylase | ATP + Pyruvate + H2CO3 => ADP + Phosphate + Oxaloacetate + H+ | cytosol | 6.4.1.1 | chyo:CHH_0851 or cgeo:CGEO_0554 | -

Genes: ccv:CCV52592_0433, crx:CRECT_1229, clx:CLAN_0045, sat:SYN_02536, chyo:CHH_0440, cff:CFF8240_0415, camz:CVIC12175_1026, clx:CLAN_1018, cff:CFF8240_0912, chyo:CHH_0851, cgeo:CGEO_0554, caj:CIG1485E_0884